Peptidyl-diphthamide biosynthesis in Aaosphaeria arxii CBS 175.79

Class: Protein modification. Proteins placed by automatic annotation (unreviewed entries).

Member: 2-(3-amino-3-carboxypropyl)histidine synthase (EC 2.5.1.108). Genes: BU24DRAFT_431968 (A0A6A5XWE2)
  L-histidyl-[translation elongation factor 2] + S-adenosyl-L-methionine = 2-[(3S)-amino-3-carboxypropyl]-L-histidyl-[translation elongation factor 2] + S-methyl-5'-thioadenosine + H(+) [RHEA:36783]
Member: diphthine methyl ester synthase (EC 2.1.1.314). Genes: BU24DRAFT_465588 (A0A6A5XGN0)
  2-[(3S)-amino-3-carboxypropyl]-L-histidyl-[translation elongation factor 2] + 4 S-adenosyl-L-methionine = diphthine methyl ester-[translation elongation factor 2] + 4 S-adenosyl-L-homocysteine + 3 H(+) [RHEA:42652]
Member. Genes: BU24DRAFT_419982 (A0A6A5XW46)
  2 [3Fe-4S](0)-[protein] + 2 Fe(2+)-[Dph3] + NADH = 2 [4Fe-4S](1+)-[protein] + 2 [Dph3] + NAD(+) + H(+) [RHEA:71239]
  [3Fe-4S](1+)-[protein] + Fe(2+)-[Dph3] = [3Fe-4S](0)-[protein] + Fe(3+)-[Dph3] [RHEA:71235]
Other members. Genes: BU24DRAFT_190756 (A0A6A5XRX3), BU24DRAFT_416535 (A0A6A5Y762)
